Phosphonate and phosphinate metabolism - Sinocyclocheilus anshuiensis
KEGG pathway sanh00440
Organism: Sinocyclocheilus anshuiensis (Eukaryotes > Animals > Fishes > Cypriniformes)
Projected from a reference pathway through KEGG orthologs, so not all of it need apply to this organism.
Class: Metabolism > Metabolism of other amino acids

Reactions
* 2-Aminoethylphosphonate => CMP-2-aminoethylphosphonate. CTP + 2-Aminoethylphosphonate <=> Diphosphate + CMP-2-aminoethylphosphonate (R04247, EC 2.7.7.14). Catalysed by ethanolamine-phosphate cytidylyltransferase: 107698197, 107701914, pcyt2 (107704410).
* CMP-2-aminoethylphosphonate => Diacylglyceryl-2-aminoethylphosphonate. CMP-2-aminoethylphosphonate + 1,2-Diacyl-sn-glycerol <=> CMP + Diacylglyceryl-2-aminoethylphosphonate (R04920, EC 2.7.8.1). Catalysed by ethanolaminephosphotransferase: 107656545, selenoi (107701725); choline/ethanolamine phosphotransferase: 107665002, cept1b (107667633), cept1a (107700268).
* N-Trimethyl-2-aminoethylphosphonate => CMP-N-trimethyl-2-aminoethylphosphonate. CTP + N-Trimethyl-2-aminoethylphosphonate <=> Diphosphate + CMP-N-trimethyl-2-aminoethylphosphonate (R02590, EC 2.7.7.15). Catalysed by choline-phosphate cytidylyltransferase: pcyt1ba (107656161), 107663611, 107670596, 107671662, 107681800, 107685480, 107689198.
* CMP-N-trimethyl-2-aminoethylphosphonate => Diacylglyceryl-N-trimethyl-2-aminoethylphosphonate. CMP-N-trimethyl-2-aminoethylphosphonate + 1,2-Diacyl-sn-glycerol <=> CMP + Diacylglyceryl-N-trimethyl-2-aminoethylphosphonate (R04922, EC 2.7.8.2). Catalysed by diacylglycerol cholinephosphotransferase: chpt1 (107664854), 107695881; choline/ethanolamine phosphotransferase: 107665002, cept1b, cept1a.
